S-adenosyl-L-methionine biosynthesis in Pedobacter roseus

Class: Amino-acid biosynthesis. Proteins placed by automatic annotation (unreviewed entries).

Sub-pathway: S-adenosyl-L-methionine from L-methionine
Step 1 of 1: methionine adenosyltransferase (EC 2.5.1.6). Genes: metK (H9L23_23350, A0A7G9QF71)
  L-methionine + ATP + H2O = S-adenosyl-L-methionine + phosphate + diphosphate [RHEA:21080]
